Protein modification > phosphorylation > TKL protein kinase superfamily > URK kinase families
Carica papaya, MapMan bin assignment (PLAZA 5.0)

Identifier: 18.4.1.29
Parent bin: Protein modification > phosphorylation > TKL protein kinase superfamily
Child terms with annotated genes: Protein modification > phosphorylation > TKL protein kinase superfamily > URK kinase families > protein kinase (URK-1) (1); Protein modification > phosphorylation > TKL protein kinase superfamily > URK kinase families > protein kinase (URK-2) (1); Protein modification > phosphorylation > TKL protein kinase superfamily > URK kinase families > protein kinase (URK-3) (1)

Protein modification > phosphorylation > TKL protein kinase superfamily > URK kinase families > protein kinase (URK-1) (1):
- Cpa.g.sc103.27

Protein modification > phosphorylation > TKL protein kinase superfamily > URK kinase families > protein kinase (URK-2) (1):
- Cpa.g.sc140.42

Protein modification > phosphorylation > TKL protein kinase superfamily > URK kinase families > protein kinase (URK-3) (1):
Cpa.g.c30749
